MapMan bin: RNA processing > RNA 3'-end processing
Species: Triticum aestivum
Database: MapMan bin assignment (PLAZA 5.0)
Identifier: 16.3
Parent bin: RNA processing
Child terms with annotated genes: RNA processing > RNA 3'-end processing > mRNA polyadenylation (104); RNA processing > RNA 3'-end processing > snRNA maturation (20)

RNA processing > RNA 3'-end processing > mRNA polyadenylation (104):
LOC123041476 LOC123042031 LOC123043369 LOC123043511 LOC123043606 LOC123049461 LOC123049988 LOC123051226 LOC123051380 LOC123051475 LOC123052174 LOC123055300 LOC123060144 LOC123061806 LOC123062799 LOC123064593 LOC123068618 LOC123070494 LOC123076727 LOC123077153 LOC123078909 LOC123085688 LOC123086936 LOC123087031 LOC123087530
LOC123090547 LOC123090929 LOC123091042 LOC123091274 LOC123092317 LOC123095962 LOC123096049 LOC123096257 LOC123097654 LOC123102828 LOC123103687 LOC123104354 LOC123104789 LOC123105058 LOC123105511 LOC123111043 LOC123112633 LOC123113071 LOC123113357 LOC123113814 LOC123114298 LOC123114403 LOC123116142 LOC123120078 LOC123121465
LOC123121821 LOC123122123 LOC123122590 LOC123122868 LOC123123322 LOC123123964 LOC123127304 LOC123127405 LOC123127993 LOC123128452 LOC123136977 LOC123137056 LOC123137634 LOC123138329 LOC123139962 LOC123141776 LOC123144382 LOC123144415 LOC123145090 LOC123146932 LOC123147991 LOC123149073 LOC123149466 LOC123151266 LOC123157058
LOC123157152 LOC123157286 LOC123160793 LOC123160920 LOC123163888 LOC123165087 LOC123165299 LOC123165686 LOC123167992 LOC123174845 LOC123181655 LOC123182619 LOC123182757 LOC123185561 LOC123186047 LOC123186049 LOC123187189 LOC123187324 LOC123187410 LOC123191130 TraesCS2A03G0141900 TraesCS2B03G1197700 TraesCS2B03G1522100 TraesCS2D03G0736000 TraesCS4A03G0760600
TraesCS4A03G0839800 TraesCS4D03G0016900 TraesCS5A03G0630600 TraesCS6D03G0696600

RNA processing > RNA 3'-end processing > snRNA maturation (20):
LOC123062992, LOC123068672, LOC123071881, LOC123077187, LOC123080191, LOC123080198, LOC123085499, LOC123086571, LOC123087530, LOC123092532, LOC123097848, LOC123104789, LOC123113071, LOC123114298, LOC123114403, LOC123122590, LOC123123964, LOC123127952, TraesCS4A03G0839800, TraesCS4D03G0211800
